# Amino acid metabolism > biosynthesis > aspartate family > aspartate-derived amino acids > methionine > L-homocysteine S-methyltransferase activities

Organism: Allium sativum
Source: MapMan bin assignment (PLAZA 5.0)

Amino acid metabolism > biosynthesis > aspartate family > aspartate-derived amino acids > methionine > L-homocysteine S-methyltransferase activities > methyl-tetrahydrofolate-dependent methionine synthase (8):
Asa1G01332, Asa1G01333, Asa3G03689, Asa3G03690, Asa4G05990, Asa4G05991, Asa4G05992, Asa8G02932

Identifier: 4.1.2.2.6.2
Parent bin: Amino acid metabolism > biosynthesis > aspartate family > aspartate-derived amino acids > methionine
Child terms with annotated genes: Amino acid metabolism > biosynthesis > aspartate family > aspartate-derived amino acids > methionine > L-homocysteine S-methyltransferase activities > methyl-tetrahydrofolate-dependent methionine synthase (8)
